Organism: Acer truncatum
Source: MapMan bin assignment (PLAZA 5.0)

Genes assigned to this bin (2):
- Atru.chr12.789
- Atru.chr13.82

MapMan bin: Protein modification > glycosylation > N-linked glycosylation > oligosaccharyl transferase (OST) complex > component OST1
Identifier: 18.1.1.5.1
Parent bin: Protein modification > glycosylation > N-linked glycosylation > oligosaccharyl transferase (OST) complex
